L-arginine biosynthesis in Kluyvera georgiana ATCC 51603

Class: Amino-acid biosynthesis. Proteins placed by automatic annotation (unreviewed entries).

Sub-pathway: L-ornithine from N(2)-acetyl-L-ornithine (linear)
Step 1 of 1: acetylornithine deacetylase (EC 3.5.1.16). Genes: argE (M989_00011, A0A1B7K878)
  N(2)-acetyl-L-ornithine + H2O = L-ornithine + acetate [RHEA:15941]

Sub-pathway: N(2)-acetyl-L-ornithine from L-glutamate
Step 1 of 4: amino-acid N-acetyltransferase (EC 2.3.1.1). Genes: argA (M989_01021, A0A1B7K5D5)
  L-glutamate + acetyl-CoA = N-acetyl-L-glutamate + CoA + H(+) [RHEA:24292]
Step 2 of 4: acetylglutamate kinase (EC 2.7.2.8). Genes: argB (M989_00009, A0A1B7K8J1)
  N-acetyl-L-glutamate + ATP = N-acetyl-L-glutamyl 5-phosphate + ADP [RHEA:14629]
Step 3 of 4: N-acetyl-gamma-glutamyl-phosphate reductase (EC 1.2.1.38). Genes: argC (M989_00010, A0A1B7K889)
  N-acetyl-L-glutamate 5-semialdehyde + phosphate + NADP(+) = N-acetyl-L-glutamyl 5-phosphate + NADPH + H(+) [RHEA:21588]
Step 4 of 4: acetylornithine transaminase (EC 2.6.1.11); succinyldiaminopimelate transaminase (EC 2.6.1.17). Genes: argD (M989_02730, A0A1B7JVX8), argD (M989_00491, A0A1B7K767)
  N(2)-acetyl-L-ornithine + 2-oxoglutarate = N-acetyl-L-glutamate 5-semialdehyde + L-glutamate [RHEA:18049]
  N-succinyl-(2S,6S)-2,6-diaminopimelate + 2-oxoglutarate = (S)-2-succinylamino-6-oxoheptanedioate + L-glutamate [RHEA:11960]

Sub-pathway: carbamoyl phosphate from bicarbonate
Step 1 of 1: carbamoyl-phosphate synthase (glutamine-hydrolyzing) (EC 6.3.5.5). Genes: carA (M989_03451, A0A1B7JPJ8)
  hydrogencarbonate + L-glutamine + 2 ATP + H2O = carbamoyl phosphate + L-glutamate + 2 ADP + phosphate + 2 H(+) [RHEA:18633]
  L-glutamine + H2O = L-glutamate + NH4(+) [RHEA:15889]
Step 1 of 1: carbamoyl-phosphate synthase (glutamine-hydrolyzing) (EC 6.3.5.5); carbamoyl-phosphate synthase (ammonia) (EC 6.3.4.16). Genes: carB (M989_03452, A0A1B7JP19)
  hydrogencarbonate + L-glutamine + 2 ATP + H2O = carbamoyl phosphate + L-glutamate + 2 ADP + phosphate + 2 H(+) [RHEA:18633]
  hydrogencarbonate + NH4(+) + 2 ATP = carbamoyl phosphate + 2 ADP + phosphate + 2 H(+) [RHEA:18029]

Sub-pathway: L-arginine from L-ornithine and carbamoyl phosphate
Step 2 of 3: argininosuccinate synthase (EC 6.3.4.5). Genes: argG (M989_00663, A0A1B7K6A9)
  L-citrulline + L-aspartate + ATP = 2-(N(omega)-L-arginino)succinate + AMP + diphosphate + H(+) [RHEA:10932]
Step 3 of 3: argininosuccinate lyase (EC 4.3.2.1). Genes: argH (M989_00008, A0A1B7K8J3)
  2-(N(omega)-L-arginino)succinate = fumarate + L-arginine [RHEA:24020]

Not placed at a step:
Other members. Genes: argR (M989_00592, A0A1B7K6W4)
